Pathway: Lipoic acid metabolism - Humidisolicoccus flavus
KEGG pathway hfa00785
Organism: Humidisolicoccus flavus (Prokaryotes > Bacteria > Actinomycetota > Humidisolicoccus)
Derived from the reference map by orthology, which does not show that the pathway is active here.
Class: Metabolism > Metabolism of cofactors and vitamins

[Pyruvate oxidation, pyruvate => acetyl-CoA (module M00307, complete in this genome)]
Step 1: Pyruvate + Thiamin diphosphate => 2-(alpha-Hydroxyethyl)thiamine diphosphate. Pyruvate + Thiamin diphosphate <=> 2-(alpha-Hydroxyethyl)thiamine diphosphate + CO2 (R00014, EC 1.2.4.1). Catalysed by pyruvate dehydrogenase E1 component: aceE (U2H20_02010).
Step 2: 2-(alpha-Hydroxyethyl)thiamine diphosphate + Enzyme N6-(lipoyl)lysine <=> [Dihydrolipoyllysine-residue acetyltransferase] S-acetyldihydrolipoyllysine + Thiamin diphosphate (R03270, EC 1.2.4.1). Catalysed by pyruvate dehydrogenase E1 component: aceE.
Step 3: [Dihydrolipoyllysine-residue acetyltransferase] S-acetyldihydrolipoyllysine => Acetyl-CoA + Enzyme N6-(dihydrolipoyl)lysine. Acetyl-CoA + Enzyme N6-(dihydrolipoyl)lysine <=> CoA + [Dihydrolipoyllysine-residue acetyltransferase] S-acetyldihydrolipoyllysine (R02569, EC 2.3.1.12). Catalysed by pyruvate dehydrogenase E2 component (dihydrolipoyllysine-residue acetyltransferase): sucB (U2H20_02125), U2H20_06250.
Alternative to steps 1-3: Pyruvate => Acetyl-CoA. Pyruvate + CoA + NAD+ <=> Acetyl-CoA + CO2 + NADH + H+ (R00209, EC 1.2.1.104). Catalysed by pyruvate dehydrogenase E1 component: aceE; dihydrolipoyl dehydrogenase: lpdA (U2H20_02130); pyruvate dehydrogenase E2 component (dihydrolipoyllysine-residue acetyltransferase): sucB, U2H20_06250.
Step 4: Enzyme N6-(dihydrolipoyl)lysine <=> Enzyme N6-(lipoyl)lysine. Enzyme N6-(dihydrolipoyl)lysine + NAD+ <=> Enzyme N6-(lipoyl)lysine + NADH + H+ (R07618, EC 1.8.1.4). Catalysed by dihydrolipoyl dehydrogenase: lpdA.

[Glycine cleavage system (module M00621, complete in this genome)]
Step 1: Glycine + Lipoylprotein <=> [Protein]-S8-aminomethyldihydrolipoyllysine + CO2 (R03425, EC 1.4.4.2). Catalysed by glycine cleavage system P protein (glycine dehydrogenase): gcvP (U2H20_00310).
Step 2: [Protein]-S8-aminomethyldihydrolipoyllysine + Tetrahydrofolate <=> Dihydrolipoylprotein + 5,10-Methylenetetrahydrofolate + Ammonia (R04125, EC 2.1.2.10). Catalysed by glycine cleavage system T protein (aminomethyltransferase): gcvT (U2H20_00300).
Step 3: Dihydrolipoylprotein <=> Lipoylprotein. Dihydrolipoylprotein + NAD+ <=> Lipoylprotein + NADH + H+ (R03815, EC 1.8.1.4). Catalysed by dihydrolipoyl dehydrogenase: lpdA.
Step 4: From the substrate of step 2: Glycine + Tetrahydrofolate => Ammonia + 5,10-Methylenetetrahydrofolate. Glycine + Tetrahydrofolate + NAD+ <=> 5,10-Methylenetetrahydrofolate + Ammonia + CO2 + NADH + H+ (R01221, EC 1.4.1.27). Catalysed by glycine cleavage system P protein (glycine dehydrogenase): gcvP; dihydrolipoyl dehydrogenase: lpdA; glycine cleavage system T protein (aminomethyltransferase): gcvT; glycine cleavage system H protein: gcvH (U2H20_00305).

[Further reactions]
Links Enzyme N6-(dihydrolipoyl)lysine + 2-Methylpropanoyl-CoA and [Dihydrolipoyllysine-residue (2-methylpropanoyl)transferase] S-(2-methylpropanoyl)dihydrolipoyllysine. 2-Methylpropanoyl-CoA + Enzyme N6-(dihydrolipoyl)lysine <=> CoA + [Dihydrolipoyllysine-residue (2-methylpropanoyl)transferase] S-(2-methylpropanoyl)dihydrolipoyllysine (R02662, EC 2.3.1.168). Catalysed by 2-oxoisovalerate dehydrogenase E2 component (dihydrolipoyl transacylase): U2H20_01605, U2H20_08120.
Links Enzyme N6-(dihydrolipoyl)lysine + (S)-2-Methylbutanoyl-CoA and [Dihydrolipoyllysine-residue (2-methylpropanoyl)transferase] S-(2-methylbutanoyl)dihydrolipoyllysine. (S)-2-Methylbutanoyl-CoA + Enzyme N6-(dihydrolipoyl)lysine <=> CoA + [Dihydrolipoyllysine-residue (2-methylpropanoyl)transferase] S-(2-methylbutanoyl)dihydrolipoyllysine (R03174, EC 2.3.1.168). Catalysed by 2-oxoisovalerate dehydrogenase E2 component (dihydrolipoyl transacylase): U2H20_01605, U2H20_08120.
Links Enzyme N6-(dihydrolipoyl)lysine + 3-Methylbutanoyl-CoA and [Dihydrolipoyllysine-residue (2-methylpropanoyl)transferase] S-(3-methylbutanoyl)dihydrolipoyllysine. 3-Methylbutanoyl-CoA + Enzyme N6-(dihydrolipoyl)lysine <=> CoA + [Dihydrolipoyllysine-residue (2-methylpropanoyl)transferase] S-(3-methylbutanoyl)dihydrolipoyllysine (R04097, EC 2.3.1.168). Catalysed by 2-oxoisovalerate dehydrogenase E2 component (dihydrolipoyl transacylase): U2H20_01605, U2H20_08120.
2-Oxoglutarate + Thiamin diphosphate => 3-Carboxy-1-hydroxypropyl-ThPP. 2-Oxoglutarate + Thiamin diphosphate <=> 3-Carboxy-1-hydroxypropyl-ThPP + CO2 (R00621, EC 1.2.4.2). Catalysed by multifunctional 2-oxoglutarate metabolism enzyme: U2H20_00775.
3-Carboxy-1-hydroxypropyl-ThPP + Enzyme N6-(lipoyl)lysine <=> [Dihydrolipoyllysine-residue succinyltransferase] S-succinyldihydrolipoyllysine + Thiamin diphosphate (R03316, EC 1.2.4.2). Catalysed by multifunctional 2-oxoglutarate metabolism enzyme: U2H20_00775.
Links Thiamin diphosphate + 3-Methyl-2-oxobutanoic acid and 2-Methyl-1-hydroxypropyl-ThPP. 3-Methyl-2-oxobutanoic acid + Thiamin diphosphate <=> 2-Methyl-1-hydroxypropyl-ThPP + CO2 (R07599, EC 1.2.4.4). Catalysed by 2-oxoisovalerate dehydrogenase E1 component subunit alpha: pdhA (U2H20_01595), U2H20_08130; 2-oxoisovalerate dehydrogenase E1 component subunit beta: U2H20_08125.
Links 2-Methyl-1-hydroxypropyl-ThPP + Enzyme N6-(lipoyl)lysine and Thiamin diphosphate + [Dihydrolipoyllysine-residue (2-methylpropanoyl)transferase] S-(2-methylpropanoyl)dihydrolipoyllysine. 2-Methyl-1-hydroxypropyl-ThPP + Enzyme N6-(lipoyl)lysine <=> [Dihydrolipoyllysine-residue (2-methylpropanoyl)transferase] S-(2-methylpropanoyl)dihydrolipoyllysine + Thiamin diphosphate (R07600, EC 1.2.4.4). Catalysed by 2-oxoisovalerate dehydrogenase E1 component subunit alpha: pdhA, U2H20_08130; 2-oxoisovalerate dehydrogenase E1 component subunit beta: U2H20_08125.
Links Thiamin diphosphate + 4-Methyl-2-oxopentanoate and 3-Methyl-1-hydroxybutyl-ThPP. 4-Methyl-2-oxopentanoate + Thiamin diphosphate <=> 3-Methyl-1-hydroxybutyl-ThPP + CO2 (R07601, EC 1.2.4.4). Catalysed by 2-oxoisovalerate dehydrogenase E1 component subunit alpha: pdhA, U2H20_08130; 2-oxoisovalerate dehydrogenase E1 component subunit beta: U2H20_08125.
Links 3-Methyl-1-hydroxybutyl-ThPP + Enzyme N6-(lipoyl)lysine and Thiamin diphosphate + [Dihydrolipoyllysine-residue (2-methylpropanoyl)transferase] S-(3-methylbutanoyl)dihydrolipoyllysine. 3-Methyl-1-hydroxybutyl-ThPP + Enzyme N6-(lipoyl)lysine <=> [Dihydrolipoyllysine-residue (2-methylpropanoyl)transferase] S-(3-methylbutanoyl)dihydrolipoyllysine + Thiamin diphosphate (R07602, EC 1.2.4.4). Catalysed by 2-oxoisovalerate dehydrogenase E1 component subunit alpha: pdhA, U2H20_08130; 2-oxoisovalerate dehydrogenase E1 component subunit beta: U2H20_08125.
Links Thiamin diphosphate + (S)-3-Methyl-2-oxopentanoic acid and 2-Methyl-1-hydroxybutyl-ThPP. (S)-3-Methyl-2-oxopentanoic acid + Thiamin diphosphate <=> 2-Methyl-1-hydroxybutyl-ThPP + CO2 (R07603, EC 1.2.4.4). Catalysed by 2-oxoisovalerate dehydrogenase E1 component subunit alpha: pdhA, U2H20_08130; 2-oxoisovalerate dehydrogenase E1 component subunit beta: U2H20_08125.
Links 2-Methyl-1-hydroxybutyl-ThPP + Enzyme N6-(lipoyl)lysine and Thiamin diphosphate + [Dihydrolipoyllysine-residue (2-methylpropanoyl)transferase] S-(2-methylbutanoyl)dihydrolipoyllysine. 2-Methyl-1-hydroxybutyl-ThPP + Enzyme N6-(lipoyl)lysine <=> [Dihydrolipoyllysine-residue (2-methylpropanoyl)transferase] S-(2-methylbutanoyl)dihydrolipoyllysine + Thiamin diphosphate (R07604, EC 1.2.4.4). Catalysed by 2-oxoisovalerate dehydrogenase E1 component subunit alpha: pdhA, U2H20_08130; 2-oxoisovalerate dehydrogenase E1 component subunit beta: U2H20_08125.
[Dihydrolipoyllysine-residue succinyltransferase] S-succinyldihydrolipoyllysine => Succinyl-CoA + Enzyme N6-(dihydrolipoyl)lysine. Succinyl-CoA + Enzyme N6-(dihydrolipoyl)lysine <=> CoA + [Dihydrolipoyllysine-residue succinyltransferase] S-succinyldihydrolipoyllysine (R02570, EC 2.3.1.61). Catalysed by multifunctional 2-oxoglutarate metabolism enzyme: U2H20_00775.
(R)-Lipoate => Lipoyl-AMP. ATP + (R)-Lipoate <=> Diphosphate + Lipoyl-AMP (R07770, EC 6.3.1.20). Catalysed by lipoate---protein ligase: U2H20_07545.
Octanoic acid => [Lipoyl-carrier protein E2]-N6-octanoyl-L-lysine. ATP + Octanoic acid + Lipoyl-carrier protein E2 <=> [Lipoyl-carrier protein E2]-N6-octanoyl-L-lysine + AMP + Diphosphate (R12429, EC 6.3.1.20). Catalysed by lipoate---protein ligase: U2H20_07545.
(R)-Lipoate => Lipoylprotein. ATP + (R)-Lipoate + Glycine cleavage system H <=> Lipoylprotein + AMP + Diphosphate (R12433, EC 6.3.1.20). Catalysed by lipoate---protein ligase: U2H20_07545.
Dihydrolipoate => Dihydrolipoyl-AMP. ATP + Dihydrolipoate <=> Dihydrolipoyl-AMP + Diphosphate (R12434). Catalysed by lipoate---protein ligase: U2H20_07545.
(R)-Lipoate => Enzyme N6-(lipoyl)lysine. ATP + (R)-Lipoate + Lipoyl-carrier protein E2 <=> Enzyme N6-(lipoyl)lysine + AMP + Diphosphate (R12449, EC 6.3.1.20). Catalysed by lipoate---protein ligase: U2H20_07545.

[Modules complete in this genome]
Glycine cleavage system (M00621)
Pyruvate oxidation, pyruvate => acetyl-CoA (M00307)
